A KEGG organism pathway
Organism: Rhizobium hidalgonense (Prokaryotes > Bacteria > Alphaproteobacteria > Rhizobium)
The steps and any description are KEGG's general ones. This genome's genes are matched to them by orthology.

[Reactions]
* UDP-N-acetyl-alpha-D-glucosamine => UDP-N-acetyl-3-(1-carboxyvinyl)-D-glucosamine. Phosphoenolpyruvate + UDP-N-acetyl-alpha-D-glucosamine <=> UDP-N-acetyl-3-(1-carboxyvinyl)-D-glucosamine + Orthophosphate (R00660, EC 2.5.1.7). Catalysed by UDP-N-acetylglucosamine 1-carboxyvinyltransferase: murA (FFM81_018065).
* UDP-N-acetyl-3-(1-carboxyvinyl)-D-glucosamine => UDP-N-acetylmuramate. UDP-N-acetylmuramate + NAD+ <=> UDP-N-acetyl-3-(1-carboxyvinyl)-D-glucosamine + NADH + H+ (R03191, EC 1.3.1.98). Catalysed by UDP-N-acetylmuramate dehydrogenase: murB (FFM81_006925).
* UDP-N-acetylmuramate => UDP-N-acetylmuramoyl-L-alanine. ATP + UDP-N-acetylmuramate + L-Alanine <=> ADP + Orthophosphate + UDP-N-acetylmuramoyl-L-alanine (R03193, EC 6.3.2.8). Catalysed by UDP-N-acetylmuramate--alanine ligase: FFM81_006920.
* UDP-N-acetylmuramoyl-L-alanine => UDP-N-acetylmuramoyl-L-alanyl-D-glutamate. ATP + UDP-N-acetylmuramoyl-L-alanine + D-Glutamate <=> ADP + Orthophosphate + UDP-N-acetylmuramoyl-L-alanyl-D-glutamate (R02783, EC 6.3.2.9). Catalysed by UDP-N-acetylmuramoylalanine--D-glutamate ligase: FFM81_006905.
* UDP-N-acetylmuramoyl-L-alanyl-gamma-D-glutamyl-L-lysine + D-Alanyl-D-alanine => UDPMurNAc(oyl-L-Ala-D-gamma-Glu-L-Lys-D-Ala-D-Ala). ATP + UDP-N-acetylmuramoyl-L-alanyl-gamma-D-glutamyl-L-lysine + D-Alanyl-D-alanine <=> ADP + Orthophosphate + UDPMurNAc(oyl-L-Ala-D-gamma-Glu-L-Lys-D-Ala-D-Ala) (R04573, EC 6.3.2.10). Catalysed by UDP-N-acetylmuramoyl-tripeptide--D-alanyl-D-alanine ligase: FFM81_006895.
* UDPMurNAc(oyl-L-Ala-D-gamma-Glu-L-Lys-D-Ala-D-Ala) + di-trans,poly-cis-Undecaprenyl phosphate => MurAc(oyl-L-Ala-D-gamma-Glu-L-Lys-D-Ala-D-Ala)-diphospho-undecaprenol. UDPMurNAc(oyl-L-Ala-D-gamma-Glu-L-Lys-D-Ala-D-Ala) + di-trans,poly-cis-Undecaprenyl phosphate <=> UMP + MurAc(oyl-L-Ala-D-gamma-Glu-L-Lys-D-Ala-D-Ala)-diphospho-undecaprenol (R05629, EC 2.7.8.13). Catalysed by phospho-N-acetylmuramoyl-pentapeptide-transferase: FFM81_006900.
* MurAc(oyl-L-Ala-D-gamma-Glu-L-Lys-D-Ala-D-Ala)-diphospho-undecaprenol => Undecaprenyl-diphospho-N-acetylmuramoyl-(N-acetylglucosamine)-L-alanyl-gamma-D-glutamyl-L-lysyl-D-alanyl-D-alanine. MurAc(oyl-L-Ala-D-gamma-Glu-L-Lys-D-Ala-D-Ala)-diphospho-undecaprenol + UDP-N-acetyl-alpha-D-glucosamine <=> Undecaprenyl-diphospho-N-acetylmuramoyl-(N-acetylglucosamine)-L-alanyl-gamma-D-glutamyl-L-lysyl-D-alanyl-D-alanine + UDP (R05662, EC 2.4.1.227). Catalysed by UDP-N-acetylglucosamine--N-acetylmuramyl-(pentapeptide) pyrophosphoryl-undecaprenol N-acetylglucosamine transferase: murG (FFM81_006915).
* UDP-N-acetylmuramoyl-L-alanyl-D-glutamate => UDP-N-acetylmuramoyl-L-alanyl-gamma-D-glutamyl-meso-2,6-diaminopimelate. ATP + UDP-N-acetylmuramoyl-L-alanyl-D-glutamate + meso-2,6-Diaminoheptanedioate <=> ADP + Orthophosphate + UDP-N-acetylmuramoyl-L-alanyl-gamma-D-glutamyl-meso-2,6-diaminopimelate (R02788, EC 6.3.2.13). Catalysed by UDP-N-acetylmuramoyl-L-alanyl-D-glutamate--2,6-diaminopimelate ligase: FFM81_006890.
* UDP-N-acetylmuramoyl-L-alanyl-gamma-D-glutamyl-meso-2,6-diaminopimelate + D-Alanyl-D-alanine => UDP-N-acetylmuramoyl-L-alanyl-D-glutamyl-6-carboxy-L-lysyl-D-alanyl-D-alanine. ATP + UDP-N-acetylmuramoyl-L-alanyl-gamma-D-glutamyl-meso-2,6-diaminopimelate + D-Alanyl-D-alanine <=> ADP + Orthophosphate + UDP-N-acetylmuramoyl-L-alanyl-D-glutamyl-6-carboxy-L-lysyl-D-alanyl-D-alanine (R04617, EC 6.3.2.10). Catalysed by UDP-N-acetylmuramoyl-tripeptide--D-alanyl-D-alanine ligase: FFM81_006895.
* UDP-N-acetylmuramoyl-L-alanyl-D-glutamyl-6-carboxy-L-lysyl-D-alanyl-D-alanine + di-trans,poly-cis-Undecaprenyl phosphate => Undecaprenyl-diphospho-N-acetylmuramoyl-L-alanyl-D-glutamyl-meso-2,6-diaminopimeloyl-D-alanyl-D-alanine. UDP-N-acetylmuramoyl-L-alanyl-D-glutamyl-6-carboxy-L-lysyl-D-alanyl-D-alanine + di-trans,poly-cis-Undecaprenyl phosphate <=> UMP + Undecaprenyl-diphospho-N-acetylmuramoyl-L-alanyl-D-glutamyl-meso-2,6-diaminopimeloyl-D-alanyl-D-alanine (R05630, EC 2.7.8.13). Catalysed by phospho-N-acetylmuramoyl-pentapeptide-transferase: FFM81_006900.
* Undecaprenyl-diphospho-N-acetylmuramoyl-L-alanyl-D-glutamyl-meso-2,6-diaminopimeloyl-D-alanyl-D-alanine => Undecaprenyl-diphospho-N-acetylmuramoyl-(N-acetylglucosamine)-L-alanyl-D-glutamyl-meso-2,6-diaminopimeloyl-D-alanyl-D-alanine. Undecaprenyl-diphospho-N-acetylmuramoyl-L-alanyl-D-glutamyl-meso-2,6-diaminopimeloyl-D-alanyl-D-alanine + UDP-N-acetyl-alpha-D-glucosamine <=> Undecaprenyl-diphospho-N-acetylmuramoyl-(N-acetylglucosamine)-L-alanyl-D-glutamyl-meso-2,6-diaminopimeloyl-D-alanyl-D-alanine + UDP (R05032, EC 2.4.1.227). Catalysed by UDP-N-acetylglucosamine--N-acetylmuramyl-(pentapeptide) pyrophosphoryl-undecaprenol N-acetylglucosamine transferase: murG.
* UDP-N-acetyl-3-(1-carboxyvinyl)-D-glucosamine => UDP-N-acetylmuramate. UDP-N-acetylmuramate + NADP+ <=> UDP-N-acetyl-3-(1-carboxyvinyl)-D-glucosamine + NADPH + H+ (R03192, EC 1.3.1.98). Catalysed by UDP-N-acetylmuramate dehydrogenase: murB.
* D-Alanine <=> D-Alanyl-D-alanine. ATP + 2 D-Alanine <=> ADP + Orthophosphate + D-Alanyl-D-alanine (R01150, EC 6.3.2.4). Catalysed by D-alanine-D-alanine ligase: FFM81_006940, FFM81_008925.
* trans,trans-Farnesyl diphosphate => di-trans,poly-cis-Undecaprenyl diphosphate. trans,trans-Farnesyl diphosphate + 8 Isopentenyl diphosphate <=> di-trans,poly-cis-Undecaprenyl diphosphate + 8 Diphosphate (R06447, EC 2.5.1.31). Catalysed by undecaprenyl diphosphate synthase: FFM81_011430.
* di-trans,poly-cis-Undecaprenyl diphosphate => di-trans,poly-cis-Undecaprenyl phosphate. di-trans,poly-cis-Undecaprenyl diphosphate + H2O <=> di-trans,poly-cis-Undecaprenyl phosphate + Orthophosphate (R05627, EC 3.6.1.27). Catalysed by undecaprenyl-diphosphatase: FFM81_019530; undecaprenyl-diphosphatase: FFM81_030980.

[Other genes on the map]
* mtgA (FFM81_000450): monofunctional biosynthetic peptidoglycan transglycosylase [K03814; EC 2.4.99.28]
* FFM81_020360: penicillin-binding protein [K05366; EC 2.4.99.28, 3.4.16.4]
* FFM81_014745: PBP1A family penicillin-binding protein [K05366; EC 2.4.99.28, 3.4.16.4]
* FFM81_005215: PBP1A family penicillin-binding protein [K05366; EC 2.4.99.28, 3.4.16.4]
* FFM81_012880: penicillin-binding protein 1A [K05366; EC 2.4.99.28, 3.4.16.4]
* pbpC (FFM81_030510): penicillin-binding protein 1C [K05367; EC 2.4.99.28]
* FFM81_006885: penicillin-binding protein 2 [K03587; EC 3.4.16.4]
* FFM81_016300: D-alanyl-D-alanine carboxypeptidase [K07258; EC 3.4.16.4]
* FFM81_009595: D-alanyl-D-alanine carboxypeptidase [K07258; EC 3.4.16.4]
* FFM81_010560: D-alanyl-D-alanine carboxypeptidase [K07258; EC 3.4.16.4]

This pathway is Peptidoglycan biosynthesis - Rhizobium hidalgonense.
KEGG pathway rhid00550
Class: Metabolism > Glycan biosynthesis and metabolism
